One subsystem of EMBL GEMs Rhodococcus corynebacterioides NBRC 14404, a genome-scale metabolic model of Rhodococcus corynebacterioides NBRC 14404: 4 reactions and 1 gene.
The model file names no subsystems; reactions are grouped by the subsystem or pathway that their identifiers have in BiGG, VMH, KEGG or MetaCyc, so a group may be only a fragment of its pathway.

- Farnesyl diphosphate + 7 Isopentenyl diphosphate -> 7 Diphosphate + (E,E,E,E,E,E,E,Z,Z) Decaprenyl diphosphate in the cytosol. DCPDPS, no gene assigned.
- Isopentenyl diphosphate + (E,E,E,E,E,E,E,Z,Z) Decaprenyl diphosphate -> Diphosphate + Undecaprenyl diphosphate in the cytosol. UDPDPS2, encoded by RC2_RS11345.
- Farnesyl diphosphate + 7 Isopentenyl diphosphate -> 7 Diphosphate + All trans Decaprenyl diphosphate in the cytosol. Decaprenyl synthase (EC 2.5.1.91), no gene assigned.
- Isopentenyl diphosphate + All trans Decaprenyl diphosphate -> Diphosphate + Undecaprenyl diphosphate in the cytosol. Undecaprenyl-diphosphate synthase, encoded by RC2_RS11345.

Subsystem: Polyprenyl Metabolism